Clusters of the STRING functional association network
Organism: Brachypodium distachyon

Tubulin, and EB1, C-terminal: I1GMN5_BRADI, I1GNT6_BRADI, I1GT42_BRADI, I1HJF2_BRADI, I1HSS9_BRADI, I1J2G3_BRADI
Beta tubulin, autoregulation binding site, and Centriole: I1H7Z9_BRADI, I1HAS9_BRADI, I1HI54_BRADI, I1I229_BRADI, I1IJD5_BRADI, I1IRP0_BRADI
Dynein complex, and O-acetyltransferase activity: A0A0Q3GVA3, A0A2K2D3Q7, I1GVR4_BRADI, I1HNK2_BRADI, I1HNP9_BRADI, I1HRT1_BRADI, I1HZF4_BRADI, I1IEH3_BRADI, I1IYI8_BRADI, I1IZH3_BRADI
Dynein complex: A0A2K2D3Q7, I1HNK2_BRADI, I1HNP9_BRADI, I1HZF4_BRADI, I1IEH3_BRADI
Smooth Muscle Contraction, and EF-hand, calcium binding motif: LOC100833232, A0A0Q3GFS4, A0A0Q3IE89, A0A2K2CRA4, LOC100839742, A0A2K2CVY0, A0A2K2DH46, A0A2K2DH82, A0A2K2DSG6, I1GLT7_BRADI, I1GMV6_BRADI, I1GSJ4_BRADI, I1GWG4_BRADI, I1H0L5_BRADI, I1H5V8_BRADI, I1H657_BRADI, I1HCF2_BRADI, I1HDN5_BRADI, I1HG44_BRADI, I1HI69_BRADI, I1HLV5_BRADI, I1HP73_BRADI, I1HRV4_BRADI, I1HVB7_BRADI, I1HXN2_BRADI, I1I0I8_BRADI, I1I4X3_BRADI, I1I6H7_BRADI, I1I8N7_BRADI, I1IRF6_BRADI, I1IV80_BRADI, I1IVL9_BRADI
Smooth Muscle Contraction, and EF-hand, calcium binding motif: LOC100833232, A0A0Q3IE89, A0A2K2CRA4, LOC100839742, A0A2K2CVY0, A0A2K2DH46, A0A2K2DH82, A0A2K2DSG6, I1GLT7_BRADI, I1GMV6_BRADI, I1GSJ4_BRADI, I1GWG4_BRADI, I1H0L5_BRADI, I1H657_BRADI, I1HCF2_BRADI, I1HDN5_BRADI, I1HG44_BRADI, I1HI69_BRADI, I1HRV4_BRADI, I1HVB7_BRADI, I1HXN2_BRADI, I1I0I8_BRADI, I1I6H7_BRADI, I1I8N7_BRADI, I1IRF6_BRADI, I1IV80_BRADI, I1IVL9_BRADI
Mixed, incl. Smooth Muscle Contraction, and UDP-arabinopyranose mutase activity: LOC100833232, A0A0Q3IE89, A0A2K2CRA4, LOC100839742, A0A2K2CVY0, A0A2K2DH46, A0A2K2DH82, A0A2K2DSG6, I1GSJ4_BRADI, I1HCF2_BRADI, I1HDN5_BRADI, I1HG44_BRADI, I1HRV4_BRADI, I1HVB7_BRADI, I1HXN2_BRADI, I1I0I8_BRADI, I1I8N7_BRADI, I1IRF6_BRADI, I1IVL9_BRADI
Smooth Muscle Contraction, and UDP-arabinopyranose mutase activity: LOC100833232, A0A0Q3IE89, LOC100839742, A0A2K2CVY0, A0A2K2DSG6, I1GSJ4_BRADI, I1HDN5_BRADI, I1HRV4_BRADI, I1HXN2_BRADI, I1I8N7_BRADI, I1IRF6_BRADI
Smooth Muscle Contraction, and Plant mobile domain: A0A2K2CVY0, A0A2K2DSG6, I1GSJ4_BRADI, I1HDN5_BRADI, I1HXN2_BRADI
EF hand, and EF-hand, calcium binding motif: I1GLT7_BRADI, I1GMV6_BRADI, I1GWG4_BRADI, I1H0L5_BRADI, I1H657_BRADI, I1HI69_BRADI
Translation initiation factor IF- 2, and Pseudouridine synthase II, N-terminal: A0A0Q3H053, LOC100840613, LOC104583266, I1H1S8_BRADI, I1IUQ2_BRADI
Mixed, incl. MIRO domain, and WUSCHEL-related homeobox 11-like: LOC100822132, LOC100836994, A0A0Q3NST9, I1GLS5_BRADI, I1IGP7_BRADI
Cortical actin cytoskeleton, and Chromatin SPT2: A0A0Q3E3C7, LOC112268724, A0A0Q3FVZ9, A0A0Q3G2Z2, A0A0Q3GNU4, A0A0Q3IWG7, A0A0Q3NVE4, LOC100833447, A0A2K2DPF2, I1HLG9_BRADI
Mixed, incl. SAC3/GANP/THP3, conserved domain, and Calcium-binding protein KIC/PBP1/KRP1: A0A0Q3G2Y6, A0A0Q3GJ82, LOC100826588, A0A0Q3I7L5, LOC100832537, LOC100833373, LOC100838342, A0A0Q3RAJ7, I1GWH9_BRADI, I1H5F7_BRADI, I1HED9_BRADI, I1HWL7_BRADI, I1IEW5_BRADI, I1ILK2_BRADI, I1IMP2_BRADI, I1IPW2_BRADI
Mixed, incl. Transcription export complex 2, and Calcium-binding protein KIC/PBP1/KRP1: A0A0Q3G2Y6, A0A0Q3I7L5, LOC100832537, LOC100833373, LOC100838342, A0A0Q3RAJ7, I1H5F7_BRADI, I1HED9_BRADI, I1HWL7_BRADI, I1IPW2_BRADI
Transcription export complex 2, and Calcium-binding protein KIC/PBP1/KRP1: A0A0Q3I7L5, LOC100838342, A0A0Q3RAJ7, I1H5F7_BRADI, I1IPW2_BRADI
Mixed, incl. Chk1/Chk2(Cds1) mediated inactivation of Cyclin B:Cdk1 complex, and Heat shock factor: A0A0Q3EJJ7, LOC100834627, A0A0Q3FSI8, LOC100822738, LOC100839161, A0A0Q3HH88, LOC100842924, LOC100843069, LOC100834165, A0A2K2CI32, A0A2K2CKW6, A0A2K2D0M9, A0A2K2D272, A0A2K2D9L1, LOC100835935, LOC100834847, I1GLI7_BRADI, I1GM85_BRADI, I1GNI9_BRADI, I1GR40_BRADI, I1GT87_BRADI, I1H0V9_BRADI, I1H1F5_BRADI, I1H2R5_BRADI, I1H355_BRADI, I1H5S7_BRADI, I1HBV1_BRADI, I1HES6_BRADI, I1HLM9_BRADI, I1HSY8_BRADI, I1HTV2_BRADI, I1HZJ6_BRADI, I1I2R2_BRADI, GF14b, GF14c1, I1IAX4_BRADI, I1IE53_BRADI, I1IL77_BRADI, I1IVI8_BRADI, I1J0Q1_BRADI
Mixed, incl. Chk1/Chk2(Cds1) mediated inactivation of Cyclin B:Cdk1 complex, and Maf1 regulator: A0A0Q3EJJ7, LOC100834627, A0A0Q3FSI8, LOC100822738, LOC100839161, A0A0Q3HH88, LOC100843069, LOC100834165, A0A2K2CKW6, A0A2K2D0M9, A0A2K2D272, A0A2K2D9L1, LOC100835935, LOC100834847, I1GLI7_BRADI, I1GNI9_BRADI, I1GR40_BRADI, I1GT87_BRADI, I1H0V9_BRADI, I1H1F5_BRADI, I1H2R5_BRADI, I1H5S7_BRADI, I1HBV1_BRADI, I1HES6_BRADI, I1HLM9_BRADI, I1HSY8_BRADI, I1HTV2_BRADI, I1HZJ6_BRADI, I1I2R2_BRADI, GF14b, GF14c1, I1IAX4_BRADI, I1IE53_BRADI, I1IL77_BRADI, I1IVI8_BRADI
Mixed, incl. Chk1/Chk2(Cds1) mediated inactivation of Cyclin B:Cdk1 complex, and Arsenate reductase activity: A0A0Q3EJJ7, LOC100834627, LOC100822738, LOC100839161, LOC100843069, LOC100834165, A0A2K2CKW6, A0A2K2D0M9, A0A2K2D272, A0A2K2D9L1, LOC100835935, LOC100834847, I1GLI7_BRADI, I1H0V9_BRADI, I1HLM9_BRADI, GF14b, I1IAX4_BRADI, I1IL77_BRADI, I1IVI8_BRADI
Mixed, incl. Chk1/Chk2(Cds1) mediated inactivation of Cyclin B:Cdk1 complex, and Arsenate reductase activity: LOC100834627, LOC100822738, LOC100843069, LOC100834165, A0A2K2CKW6, A0A2K2D0M9, A0A2K2D9L1, LOC100835935, LOC100834847, GF14b, I1IVI8_BRADI
Arsenate reductase activity, and Chk1/Chk2(Cds1) mediated inactivation of Cyclin B:Cdk1 complex: LOC100843069, LOC100834165, A0A2K2CKW6, A0A2K2D0M9, LOC100834847, GF14b
14-3-3 domain, and Phosphatidylethanolamine binding: A0A0Q3EJJ7, LOC100839161, A0A2K2D272, I1GLI7_BRADI, I1H0V9_BRADI, I1HLM9_BRADI, I1IAX4_BRADI, I1IL77_BRADI
Mixed, incl. Maf1 regulator, and Serine/Threonine Kinase AGC, catalytic domain: A0A0Q3FSI8, I1GNI9_BRADI, I1GR40_BRADI, I1GT87_BRADI, I1H1F5_BRADI, I1H2R5_BRADI, I1H5S7_BRADI, I1HBV1_BRADI, I1HES6_BRADI, I1HTV2_BRADI, I1HZJ6_BRADI, I1I2R2_BRADI, I1IE53_BRADI
Serine/Threonine Kinase AGC, catalytic domain, and CD28 co-stimulation: A0A0Q3FSI8, I1GR40_BRADI, I1GT87_BRADI, I1H5S7_BRADI, I1HTV2_BRADI
Mixed, incl. MAP kinase phosphatase activity, and Protein DA1: LOC100835396, A0A0Q3G8J7, A0A0Q3GKW9, LOC104584891, LOC100833110, LOC100834271, LOC100822642, LOC100821300, LOC100840970, LOC104583979, LOC100823128, LOC100835133, A0A2K2CPW3, A0A2K2D7J3, A0A2K2DVS9, I1GME0_BRADI, I1GMF2_BRADI, I1H4F9_BRADI, I1HUC3_BRADI, I1IC55_BRADI, I1IGT8_BRADI, I1ITY7_BRADI, I1IUD3_BRADI
Mixed, incl. MAP kinase phosphatase activity, and Cell-matrix adhesion: LOC100835396, A0A0Q3G8J7, A0A0Q3GKW9, LOC104584891, LOC100833110, LOC100834271, LOC100821300, LOC100840970, LOC104583979, LOC100835133, A0A2K2CPW3, A0A2K2D7J3, A0A2K2DVS9, I1HUC3_BRADI, I1ITY7_BRADI
Mixed, incl. Cell-matrix adhesion, and ASCH domain: A0A0Q3GKW9, LOC104584891, LOC100834271, LOC100840970, LOC104583979, LOC100835133, A0A2K2D7J3, A0A2K2DVS9, I1HUC3_BRADI, I1ITY7_BRADI
Cell-matrix adhesion, and Peptidase M10A: LOC104584891, LOC104583979, LOC100835133, A0A2K2D7J3, A0A2K2DVS9
Mixed, incl. ASCH domain, and MAP kinase tyrosine phosphatase activity: A0A0Q3GKW9, LOC100834271, LOC100840970, I1HUC3_BRADI, I1ITY7_BRADI
MAP kinase tyrosine/serine/threonine phosphatase activity, and MAP kinase tyrosine phosphatase activity: LOC100835396, A0A0Q3G8J7, LOC100833110, LOC100821300, A0A2K2CPW3
Mixed, incl. Phospholipase C/P1 nuclease domain superfamily, and Protein kinase, C-terminal: A0A0Q3F1I7, LOC100824795, A0A0Q3HAC7, LOC104581572, LOC100834913, LOC104584831, A0A2K2CU05, A0A2K2D631, A0A2K2DH90, I1GTW4_BRADI, I1GUK4_BRADI, I1GYN8_BRADI, I1H1C5_BRADI, I1H4N6_BRADI, I1HBM2_BRADI, I1HBM3_BRADI, I1HCT2_BRADI, I1HHS0_BRADI, I1HIG8_BRADI, I1HIK4_BRADI, I1HIL3_BRADI, I1HKE5_BRADI, I1HT49_BRADI, I1HVJ6_BRADI, I1HYM7_BRADI, I1I3W4_BRADI, I1I4N5_BRADI, I1IA74_BRADI, I1IEQ2_BRADI, I1IES0_BRADI, I1IGK7_BRADI, I1J2N2_BRADI, I1J2R5_BRADI
Mixed, incl. Protein kinase, C-terminal, and Signaling by Hippo: A0A0Q3F1I7, LOC100824795, A0A0Q3HAC7, LOC100834913, A0A2K2CU05, A0A2K2D631, A0A2K2DH90, I1GTW4_BRADI, I1GUK4_BRADI, I1H4N6_BRADI, I1HCT2_BRADI, I1HHS0_BRADI, I1HIK4_BRADI, I1HIL3_BRADI, I1HKE5_BRADI, I1HT49_BRADI, I1HVJ6_BRADI, I1HYM7_BRADI, I1I3W4_BRADI, I1I4N5_BRADI, I1IA74_BRADI, I1IEQ2_BRADI, I1IES0_BRADI, I1IGK7_BRADI, I1J2N2_BRADI, I1J2R5_BRADI
Mixed, incl. Protein kinase, C-terminal, and Signaling by Hippo: A0A0Q3F1I7, LOC100824795, A0A0Q3HAC7, LOC100834913, A0A2K2D631, A0A2K2DH90, I1GTW4_BRADI, I1H4N6_BRADI, I1HCT2_BRADI, I1HHS0_BRADI, I1HIK4_BRADI, I1HIL3_BRADI, I1HKE5_BRADI, I1HT49_BRADI, I1HVJ6_BRADI, I1HYM7_BRADI, I1I3W4_BRADI, I1IEQ2_BRADI, I1IES0_BRADI, I1IGK7_BRADI, I1J2R5_BRADI
Mixed, incl. Signaling by Hippo, and Protein kinase, C-terminal: LOC100824795, A0A0Q3HAC7, A0A2K2D631, A0A2K2DH90, I1GTW4_BRADI, I1H4N6_BRADI, I1HCT2_BRADI, I1HHS0_BRADI, I1HIL3_BRADI, I1HKE5_BRADI, I1HT49_BRADI, I1HVJ6_BRADI, I1HYM7_BRADI, I1I3W4_BRADI, I1IEQ2_BRADI, I1IGK7_BRADI
Mixed, incl. Signaling by Hippo, and Site of polarized growth: LOC100824795, A0A2K2D631, I1H4N6_BRADI, I1HKE5_BRADI, I1HVJ6_BRADI, I1I3W4_BRADI
Positive regulation of cytokinesis, and TBC/RABGAPs: A0A2K2DH90, I1GTW4_BRADI, I1HIL3_BRADI, I1HT49_BRADI, I1IEQ2_BRADI
Single-stranded DNA endodeoxyribonuclease activity, and Domain present in VPS-27, Hrs and STAM: LOC104581572, LOC104584831, I1H1C5_BRADI, I1HBM2_BRADI, I1HIG8_BRADI
Mixed, incl. EF hand, and Plant La-related protein, RNA recognition motif: LOC100825239, A0A0Q3EZQ7, A0A0Q3F765, A0A0Q3HUL3, I1GX62_BRADI, I1H4H4_BRADI, I1HR05_BRADI, I1I7D6_BRADI, I1IDK2_BRADI, I1IEL4_BRADI
Cytoplasmic translational initiation, and Eukaryotic translation initiation factor 2B complex: LOC100838960, A0A0Q3LEF9, A0A0Q3N0T3, A0A0Q3NYY8, A0A0Q3P1F7, A0A0Q3P705, A0A2K2CF04, A0A2K2CKX8, A0A2K2CUZ3, A0A2K2DG32, LOC100834891, I1GQ10_BRADI, I1GQ18_BRADI, I1GQW1_BRADI, I1GTU2_BRADI, I1GYD4_BRADI, I1H2L5_BRADI, I1H5T1_BRADI, I1H6G3_BRADI, I1H8Z1_BRADI, I1HBH6_BRADI, I1HDI6_BRADI, I1HF61_BRADI, I1HFJ9_BRADI, I1HGC4_BRADI, I1HI03_BRADI, I1HN64_BRADI, I1HQ32_BRADI, I1HWL4_BRADI, I1HX75_BRADI, I1I3M0_BRADI, I1I5L2_BRADI, I1IDB7_BRADI, I1IDS0_BRADI, I1IGR7_BRADI, I1IIA4_BRADI, I1IKI5_BRADI, I1IQ98_BRADI, I1IQA3_BRADI, I1IRU7_BRADI, I1ITM0_BRADI, I1IVW1_BRADI, I1IVY6_BRADI, I1IWX1_BRADI, I1IYN5_BRADI, I1J3H2_BRADI
Mixed, incl. Plant La-related protein, RNA recognition motif, and Phagocytic vesicle: A0A0Q3F765, A0A0Q3HUL3, I1H4H4_BRADI, I1HR05_BRADI, I1I7D6_BRADI
